# D-Amino acid metabolism - Corynebacterium glyciniphilum
KEGG pathway cgy00470
Organism: Corynebacterium glyciniphilum (Prokaryotes > Bacteria > Actinomycetota > Corynebacterium)
The steps and any description are KEGG's general ones. This genome's genes are matched to them by orthology.
Class: Metabolism > Metabolism of other amino acids

Reactions
cis-4-Hydroxy-D-proline => 1-Pyrroline-4-hydroxy-2-carboxylate. cis-4-Hydroxy-D-proline + Oxygen <=> 1-Pyrroline-4-hydroxy-2-carboxylate + Hydrogen peroxide (R04221, EC 1.4.3.3). Catalysed by D-amino-acid oxidase: CGLY_01395.
D-Ornithine => 5-Amino-2-oxopentanoic acid. D-Ornithine + H2O + Oxygen <=> 5-Amino-2-oxopentanoic acid + Ammonia + Hydrogen peroxide (R02457, EC 1.4.3.3). Catalysed by D-amino-acid oxidase: CGLY_01395.
D-Arginine => 5-Guanidino-2-oxopentanoate. D-Arginine + H2O + Oxygen <=> 5-Guanidino-2-oxopentanoate + Ammonia + Hydrogen peroxide (R02923, EC 1.4.3.3). Catalysed by D-amino-acid oxidase: CGLY_01395.
L-Alanine <=> D-Alanine (R00401, EC 5.1.1.1). Catalysed by alanine racemase: alr (CGLY_04020).
D-Alanine => D-Alanyl-D-alanine. ATP + 2 D-Alanine <=> ADP + Orthophosphate + D-Alanyl-D-alanine (R01150, EC 6.3.2.4). Catalysed by D-alanine-D-alanine ligase: ddl (CGLY_07140).
D-Glutamine => D-Glutamate. D-Glutamine + H2O <=> D-Glutamate + Ammonia (R01579, EC 3.5.1.2). Catalysed by glutaminase: glsA1 (CGLY_00635), glsA2 (CGLY_09420); phosphoribosylformylglycinamidine synthase subunit PurQ / glutaminase: purQ (CGLY_13105).
D-Glutamate => UDP-N-acetylmuramoyl-L-alanyl-D-glutamate. ATP + UDP-N-acetylmuramoyl-L-alanine + D-Glutamate <=> ADP + Orthophosphate + UDP-N-acetylmuramoyl-L-alanyl-D-glutamate (R02783, EC 6.3.2.9). Catalysed by UDP-N-acetylmuramoylalanine--D-glutamate ligase: murD (CGLY_09720).
L-Glutamate <=> D-Glutamate (R00260, EC 5.1.1.3). Catalysed by glutamate racemase: murI (CGLY_12335).
D-Serine <=> Pyruvate. D-Serine <=> Pyruvate + Ammonia (R00221, EC 4.3.1.18). Catalysed by D-serine dehydratase: dsdA (CGLY_02450).
D-Phenylalanine => Phenylpyruvate. D-Phenylalanine + H2O + Quinone <=> Phenylpyruvate + Ammonia + Hydroquinone (R01374, EC 1.4.5.1). Catalysed by D-amino-acid dehydrogenase: CGLY_07530.
D-Proline => 1-Pyrroline-2-carboxylate. D-Proline + Oxygen <=> 1-Pyrroline-2-carboxylate + Hydrogen peroxide (R02894, EC 1.4.3.3). Catalysed by D-amino-acid oxidase: CGLY_01395.
LL-2,6-Diaminoheptanedioate <=> meso-2,6-Diaminoheptanedioate (R02735, EC 5.1.1.7). Catalysed by diaminopimelate epimerase: dapF (CGLY_07870).
meso-2,6-Diaminoheptanedioate => L-Lysine. meso-2,6-Diaminoheptanedioate <=> L-Lysine + CO2 (R00451, EC 4.1.1.20). Catalysed by diaminopimelate decarboxylase: lysA (CGLY_06655).
